ABC transporters - Lactobacillus amylolyticus
KEGG pathway lamy02010
Organism: Lactobacillus amylolyticus (Prokaryotes > Bacteria > Bacilli > Lactobacillus)
Genes are placed on KEGG's reference pathway by orthology. The organism may not use every step.
Class: Environmental Information Processing > Membrane transport

## Interactions and regulation (reference wiring, genes placed by orthology)
* Key: -> activation, -| inhibition, => induced expression, =| repressed expression, --- binding, -+- dissociation, ..> indirect effect, -/- lost interaction, ... state change.
* Orthophosphate is linked to the complex of B1745_01610 [pstB]/B1745_01615 [pstB] + B1745_01605 [pstA] + B1745_01600 [pstC] + B1745_01595 [pstS] (relation type not given)
* Orthophosphoric monoester is linked to the complex of B1745_00760 [phnE] + B1745_00750 [phnD]/B1745_05225 [phnD] (relation type not given)
* L-Aspartate/L-Glutamate/L-Glutamine is linked to the complex of B1745_05195 [peb1A] + B1745_05185 [peb1B]/B1745_05190 [peb1B] + B1745_05200 [peb1C] (relation type not given)
* Spermidine/Putrescine is linked to the complex of B1745_04585 [potA] + B1745_04580 [potB] + B1745_04575 [potC] + B1745_04570 [potD] (relation type not given)
* Maltose/Maltodextrin is linked to B1745_08010 [msmX]/B1745_06760 [msmX]/B1745_06035 [msmX] (relation type not given)
* Galactose oligosaccharide/Cyclomaltodextrin/Maltodextrin is linked to the complex of B1745_08010 [msmX]/B1745_06760 [msmX]/B1745_06035 [msmX] + B1745_06745 [ganQ] + B1745_06750 [ganP] + B1745_06755 [cycB] (relation type not given)
* L-Lysine is linked to the complex of B1745_00590 [lysY] + B1745_00595 [lysX1] (relation type not given)
* Melibiose/Raffinose/Isomaltotriose is linked to the complex of B1745_08010 [msmX]/B1745_06760 [msmX]/B1745_06035 [msmX] + B1745_08130 [msmG]/B1745_08185 [msmG]/B1745_08075 [msmG] + B1745_08080 [msmF]/B1745_08135 [msmF]/B1745_08190 [msmF] + B1745_08085 [msmE]/B1745_08140 [msmE]/B1745_08195 [msmE] (relation type not given)
* Mannitol/D-Sorbitol is linked to B1745_08010 [msmX]/B1745_06760 [msmX]/B1745_06035 [msmX] (relation type not given)
* D-Methionine is linked to the complex of B1745_03130 [metN] + B1745_03135 [metI] + B1745_03125 [metQ] (relation type not given)
* Sucrose/Maltose/alpha,alpha-Trehalose is linked to B1745_08010 [msmX]/B1745_06760 [msmX]/B1745_06035 [msmX] (relation type not given)
* Oligopeptide is linked to the complex of B1745_00950 [oppF] + B1745_00945 [oppD] + B1745_00940 [oppC] + B1745_00935 [oppB] + B1745_00920 [oppA] group (B1745_00920 [oppA], B1745_00925 [oppA], B1745_07555 [oppA], B1745_07265 [oppA]) (relation type not given)
* Cellobiose is linked to B1745_08010 [msmX]/B1745_06760 [msmX]/B1745_06035 [msmX] (relation type not given)
* alpha-1,5-L-Arabinobiose/alpha-1,5-L-Arabinotriose/alpha-1,5-L-Arabinotetraose is linked to B1745_08010 [msmX]/B1745_06760 [msmX]/B1745_06035 [msmX] (relation type not given)
* Chitobiose is linked to B1745_08010 [msmX]/B1745_06760 [msmX]/B1745_06035 [msmX] (relation type not given)
* D-Glucose/D-Mannose is linked to B1745_08010 [msmX]/B1745_06760 [msmX]/B1745_06035 [msmX] (relation type not given)
* Biotin is linked to the complex of B1745_01455 [ecfT]/B1745_00535 [ecfT]/B1745_08280 [ecfT] + B1745_01445 [ecfA1] + B1745_01450 [ecfA2] (relation type not given)

## Genes
* B1745_04570: spermidine/putrescine ABC transporter substrate-binding protein [K11069]
* B1745_04575: spermidine/putrescine ABC transporter permease PotC [K11070]
* B1745_04580: spermidine/putrescine ABC transporter permease [K11071]
* B1745_04585: spermidine/putrescine import ATP-binding protein PotA [K11072; EC 7.6.2.11]
* B1745_08010: sugar ABC transporter ATP-binding protein [K10112; EC 7.5.2.-]
* B1745_06760: sugar ABC transporter ATP-binding protein [K10112; EC 7.5.2.-]
* B1745_06035: sugar ABC transporter ATP-binding protein [K10112; EC 7.5.2.-]
* B1745_06755: sugar ABC transporter substrate-binding protein [K15770]
* B1745_06750: sugar ABC transporter permease [K15771]
* B1745_06745: sugar ABC transporter permease [K15772]
* B1745_08085: sugar ABC transporter substrate-binding protein [K10117]
* B1745_08140: sugar ABC transporter substrate-binding protein [K10117]
* B1745_08195: sugar ABC transporter substrate-binding protein [K10117]
* B1745_08080: sugar ABC transporter permease [K10118]
* B1745_08135: sugar ABC transporter permease [K10118]
* B1745_08190: sugar ABC transporter permease [K10118]
* B1745_08130: sugar ABC transporter permease [K10119]
* B1745_08185: sugar ABC transporter permease [K10119]
* B1745_08075: sugar ABC transporter permease [K10119]
* B1745_01595: phosphate ABC transporter substrate-binding protein [K02040]
* B1745_01600: phosphate ABC transporter permease subunit PstC [K02037]
* B1745_01605: phosphate ABC transporter, permease protein PstA [K02038]
* B1745_01610: phosphate ABC transporter ATP-binding protein [K02036; EC 7.3.2.1]
* B1745_01615: phosphate ABC transporter ATP-binding protein [K02036; EC 7.3.2.1]
* B1745_00750: phosphate ABC transporter substrate-binding protein [K02044]
* B1745_05225: phosphate ABC transporter substrate-binding protein [K02044]
* B1745_00760: phosphonate ABC transporter, permease protein PhnE [K02042]
* B1745_05195: glutamine ABC transporter substrate-binding protein [K10039]
* B1745_05185: glutamine ABC transporter permease [K10040]
* B1745_05190: glutamine ABC transporter permease [K10040]
* B1745_05200: amino acid ABC transporter ATP-binding protein [K10041; EC 7.4.2.1]
* B1745_00595: amino acid ABC transporter substrate-binding protein [K17073]
* B1745_00590: ABC transporter [K17076]
* B1745_03125: ABC transporter substrate-binding protein [K02073]
* B1745_03135: methionine ABC transporter permease [K02072]
* B1745_03130: methionine ABC transporter ATP-binding protein [K02071]
* B1745_00920: peptide ABC transporter substrate-binding protein [K15580]
* B1745_00925: peptide ABC transporter substrate-binding protein [K15580]
* B1745_07555: peptide ABC transporter substrate-binding protein [K15580]
* B1745_07265: peptide ABC transporter substrate-binding protein [K15580]
* B1745_00935: peptide ABC transporter permease [K15581]
* B1745_00940: peptide ABC transporter permease [K15582]
* B1745_00945: peptide ABC transporter ATP-binding protein [K15583]
* B1745_00950: ABC transporter ATP-binding protein [K10823]
* B1745_01455: cobalt ABC transporter ATP-binding protein [K16785]
* B1745_00535: ABC transporter permease [K16785]
* B1745_08280: cobalt ABC transporter permease [K16785]
* B1745_01445: energy-coupling factor transporter ATPase [K16786; EC 7.-.-.-]
* B1745_01450: energy-coupling factor transporter ATPase [K16787; EC 7.-.-.-]
* B1745_02850: ABC transporter ATP-binding protein [K18889]
* B1745_02855: multidrug ABC transporter ATP-binding protein [K18890]
* B1745_06560: ABC transporter [K18887]
* B1745_06555: ABC transporter [K18888]
* B1745_03000: ABC-F type ribosomal protection protein [K19350]
